Organism: Odocoileus virginianus. Proteins placed by automatic annotation (unreviewed entries).

Member: phosphatidylinositol-4,5-bisphosphate 3-kinase (EC 2.7.1.153); non-specific serine/threonine protein kinase (EC 2.7.11.1); phosphatidylinositol 3-kinase (EC 2.7.1.137). Genes: PIK3CA (A0A6J0WFP7)
  a 1,2-diacyl-sn-glycero-3-phospho-(1D-myo-inositol-4,5-bisphosphate) + ATP = a 1,2-diacyl-sn-glycero-3-phospho-(1D-myo-inositol-3,4,5-trisphosphate) + ADP + H(+) [RHEA:21292]
  L-seryl-[protein] + ATP = O-phospho-L-seryl-[protein] + ADP + H(+) [RHEA:17989]
  1-octadecanoyl-2-(5Z,8Z,11Z,14Z)-eicosatetraenoyl-sn-glycero-3-phospho-1D-myo-inositol 4,5-bisphosphate + ATP = 1-octadecanoyl-2-(5Z,8Z,11Z,14Z-eicosatetraenoyl)-sn-glycero-3-phospho-(1D-myo-inositol 3,4,5-triphosphate) + ADP + H(+) [RHEA:43396]
  a 1,2-diacyl-sn-glycero-3-phospho-(1D-myo-inositol) + ATP = a 1,2-diacyl-sn-glycero-3-phospho-(1D-myo-inositol-3-phosphate) + ADP + H(+) [RHEA:12709]
  1,2-dioctanoyl-sn-glycero-3-phospho-(1D-myo-inositol-4,5-bisphosphate) + ATP = 1,2-dioctanoyl-sn-glycero-3-phospho-(1D-myo-inositol-3,4,5-trisphosphate) + ADP + H(+) [RHEA:55632]
Member: phosphatidylinositol-4,5-bisphosphate 3-kinase (EC 2.7.1.153). Genes: PIK3CD (A0A6J0X4H8)
  a 1,2-diacyl-sn-glycero-3-phospho-(1D-myo-inositol-4,5-bisphosphate) + ATP = a 1,2-diacyl-sn-glycero-3-phospho-(1D-myo-inositol-3,4,5-trisphosphate) + ADP + H(+) [RHEA:21292]
  1-octadecanoyl-2-(5Z,8Z,11Z,14Z)-eicosatetraenoyl-sn-glycero-3-phospho-1D-myo-inositol 4,5-bisphosphate + ATP = 1-octadecanoyl-2-(5Z,8Z,11Z,14Z-eicosatetraenoyl)-sn-glycero-3-phospho-(1D-myo-inositol 3,4,5-triphosphate) + ADP + H(+) [RHEA:43396]
Member: phosphatidylinositol-4,5-bisphosphate 3-kinase (EC 2.7.1.153); phosphatidylinositol 3-kinase (EC 2.7.1.137). Genes: PIK3CD (A0A6J0X1S7)
  a 1,2-diacyl-sn-glycero-3-phospho-(1D-myo-inositol-4,5-bisphosphate) + ATP = a 1,2-diacyl-sn-glycero-3-phospho-(1D-myo-inositol-3,4,5-trisphosphate) + ADP + H(+) [RHEA:21292]
  1-octadecanoyl-2-(5Z,8Z,11Z,14Z)-eicosatetraenoyl-sn-glycero-3-phospho-1D-myo-inositol 4,5-bisphosphate + ATP = 1-octadecanoyl-2-(5Z,8Z,11Z,14Z-eicosatetraenoyl)-sn-glycero-3-phospho-(1D-myo-inositol 3,4,5-triphosphate) + ADP + H(+) [RHEA:43396]
  a 1,2-diacyl-sn-glycero-3-phospho-(1D-myo-inositol) + ATP = a 1,2-diacyl-sn-glycero-3-phospho-(1D-myo-inositol-3-phosphate) + ADP + H(+) [RHEA:12709]

Pathway: phosphatidylinositol phosphate biosynthesis (phospholipid metabolism) in Odocoileus virginianus.
